MapMan bin: Protein modification > phosphorylation > protein serine/threonine phosphatase superfamily > PPM/PP2C Mn/Mg-dependent phosphatase families > clade E phosphatase
Species: Setaria italica
Database: MapMan bin assignment (PLAZA 5.0)
Identifier: 18.4.25.2.5
Parent bin: Protein modification > phosphorylation > protein serine/threonine phosphatase superfamily > PPM/PP2C Mn/Mg-dependent phosphatase families

Genes assigned to this bin (8):
- Seita.1G159200
- Seita.1G032000
- Seita.8G017500
- Seita.2G355800
- Seita.6G199600
- Seita.7G051400
- Seita.3G273200
- Seita.7G329500
